Organism: Pseudarcicella hirudinis. Proteins placed by automatic annotation (unreviewed entries).

Sub-pathway: L-histidine from 5-phospho-alpha-D-ribose 1-diphosphate
Step 1 of 9: ATP phosphoribosyltransferase (EC 2.4.2.17). Genes: hisG (SAMN04515674_11166, A0A1I5W9R9)
  1-(5-phospho-beta-D-ribosyl)-ATP + diphosphate = 5-phospho-alpha-D-ribose 1-diphosphate + ATP [RHEA:18473]
Step 3 of 9: phosphoribosyl-AMP cyclohydrolase (EC 3.5.4.19); phosphoribosyl-ATP diphosphatase (EC 3.6.1.31). Genes: hisI (SAMN04515674_11520, A0A1I5XJV7)
  1-(5-phospho-beta-D-ribosyl)-5'-AMP + H2O = 1-(5-phospho-beta-D-ribosyl)-5-[(5-phospho-beta-D-ribosylamino)methylideneamino]imidazole-4-carboxamide [RHEA:20049]
  1-(5-phospho-beta-D-ribosyl)-ATP + H2O = 1-(5-phospho-beta-D-ribosyl)-5'-AMP + diphosphate + H(+) [RHEA:22828]
Step 4 of 9: 1-(5-phosphoribosyl)-5-[(5-phosphoribosylamino)methylideneamino]imidazole-4-carboxamide isomerase (EC 5.3.1.16). Genes: hisA (SAMN04515674_11518, A0A1I5XK57)
  1-(5-phospho-beta-D-ribosyl)-5-[(5-phospho-beta-D-ribosylamino)methylideneamino]imidazole-4-carboxamide = 5-[(5-phospho-1-deoxy-D-ribulos-1-ylimino)methylamino]-1-(5-phospho-beta-D-ribosyl)imidazole-4-carboxamide [RHEA:15469]
Step 5 of 9: imidazole glycerol-phosphate synthase (EC 4.3.2.10). Genes: hisF (SAMN04515674_11519, A0A1I5XJN4)
  5-[(5-phospho-1-deoxy-D-ribulos-1-ylimino)methylamino]-1-(5-phospho-beta-D-ribosyl)imidazole-4-carboxamide + L-glutamine = D-erythro-1-(imidazol-4-yl)glycerol 3-phosphate + 5-amino-1-(5-phospho-beta-D-ribosyl)imidazole-4-carboxamide + L-glutamate + H(+) [RHEA:24793]
Step 5 of 9: imidazole glycerol-phosphate synthase (EC 4.3.2.10); glutaminase (EC 3.5.1.2). Genes: hisH (SAMN04515674_11517, A0A1I5XJR0)
  5-[(5-phospho-1-deoxy-D-ribulos-1-ylimino)methylamino]-1-(5-phospho-beta-D-ribosyl)imidazole-4-carboxamide + L-glutamine = D-erythro-1-(imidazol-4-yl)glycerol 3-phosphate + 5-amino-1-(5-phospho-beta-D-ribosyl)imidazole-4-carboxamide + L-glutamate + H(+) [RHEA:24793]
  L-glutamine + H2O = L-glutamate + NH4(+) [RHEA:15889]
Step 6 of 9: imidazoleglycerol-phosphate dehydratase (EC 4.2.1.19); histidinol-phosphatase (EC 3.1.3.15). Genes: hisB (SAMN04515674_1097, A0A1I5VAL6)
  D-erythro-1-(imidazol-4-yl)glycerol 3-phosphate = 3-(imidazol-4-yl)-2-oxopropyl phosphate + H2O [RHEA:11040]
  L-histidinol phosphate + H2O = L-histidinol + phosphate [RHEA:14465]
Step 7 of 9: histidinol-phosphate transaminase (EC 2.6.1.9). Genes: hisC (SAMN04515674_11168, A0A1I5WA07)
  L-histidinol phosphate + 2-oxoglutarate = 3-(imidazol-4-yl)-2-oxopropyl phosphate + L-glutamate [RHEA:23744]
Step 9 of 9: histidinol dehydrogenase (EC 1.1.1.23). Genes: hisD (SAMN04515674_11167, A0A1I5W9U1)
  L-histidinol + 2 NAD(+) + H2O = L-histidine + 2 NADH + 3 H(+) [RHEA:20641]

Pathway: L-histidine biosynthesis (amino-acid biosynthesis) in Pseudarcicella hirudinis.
